Tetrahydrofolylpolyglutamate biosynthesis in Dasyornis broadbenti

Class: Cofactor biosynthesis. Proteins placed by automatic annotation (unreviewed entries).

Member: tetrahydrofolate synthase (EC 6.3.2.17). Genes: Fpgs (DASBRO_R14218, A0A7K6IBH7)
  (6S)-5,6,7,8-tetrahydrofolyl-(gamma-L-Glu)(n) + L-glutamate + ATP = (6S)-5,6,7,8-tetrahydrofolyl-(gamma-L-Glu)(n+1) + ADP + phosphate + H(+) [RHEA:10580]
